Glutathione metabolism - Candidatus Hydrogenosomobacter endosymbioticus
KEGG pathway hec00480
Organism: Candidatus Hydrogenosomobacter endosymbioticus (Prokaryotes > Bacteria > Alphaproteobacteria > Hydrogenosomobacter)
Derived from the reference map by orthology, which does not show that the pathway is active here.
Class: Metabolism > Metabolism of other amino acids

Reactions:
Cys-Gly => Glycine + L-Cysteine. Cys-Gly + H2O <=> L-Cysteine + Glycine (R00899, EC 3.4.11.1). Catalysed by leucyl aminopeptidase: pepA (HYD_5930).
RX + Glutathione => R-S-Glutathione. RX + Glutathione <=> Halide + R-S-Glutathione (R03522, EC 2.5.1.18). Catalysed by glutathione S-transferase: Gst (HYD_4130).
R-S-Cysteinylglycine => S-Substituted L-cysteine + Glycine. R-S-Cysteinylglycine + H2O <=> S-Substituted L-cysteine + Glycine (R04951, EC 3.4.11.1). Catalysed by leucyl aminopeptidase: pepA.
